# Zfp607b
Organism: Mus musculus (translated from human by orthology)
Evidence: text mining, prediction, high-throughput screens or automatic expansion of pathway diagrams; not curated as such by hand
Identifier: G3X9H3

Text-mined or predicted regulation:
- Transcription factors without a cited paper, each regulates transcription of Zfp607b: Cebpa, Egr1, Hnf4a [PAZAR, DoRothEA confidence D]; Ets1 [HOCOMOCO, JASPAR, PAZAR, DoRothEA confidence C]